Lipoate biosynthesis in Ferrovum myxofaciens

Genome GCF_013181415.1 (Betaproteobacteria); 2 of 3 orthologous groups present.

- LipA, Lipoate synthase (COG0320; EC 2.8.1.8): HO274_RS05345 (WP_273122280.1, 308 aa)
- LipB, Lipoate-protein ligase B (COG0321; EC 2.3.1.181): HO274_RS05350 (WP_051861876.1, 219 aa)
Not found in this genome: LplA (COG0095)
